Organism: Daphnia atkinsoni. Proteins placed by automatic annotation (unreviewed entries).

Member: protein xylosyltransferase (EC 2.4.2.26). Genes: EOG090X01AN (A0A4Y7LYE8)
  L-seryl-[protein] + UDP-alpha-D-xylose = 3-O-(beta-D-xylosyl)-L-seryl-[protein] + UDP + H(+) [RHEA:50192]

Pathway: heparan sulfate biosynthesis (glycan metabolism) in Daphnia atkinsoni.
